XMP biosynthesis via de novo pathway in Aequorivita ciconiae

Class: Purine metabolism. Proteins placed by automatic annotation (unreviewed entries).

Sub-pathway: XMP from IMP
Step 1 of 1: IMP dehydrogenase (EC 1.1.1.205). Genes: guaB (EI546_05075, A0A410G1I8)
  IMP + NAD(+) + H2O = XMP + NADH + H(+) [RHEA:11708]
